One subsystem of Lelliottia_amnigena_S16_bc16_testmultiplegenomes (TheMEMOLab/SalmonMicrobialGenomeAtlas_SMGA), a genome-scale metabolic model of Lelliottia amnigena: 19 reactions and 19 genes.
The model file names no subsystems; reactions are grouped by the subsystem or pathway that their identifiers have in BiGG, VMH, KEGG or MetaCyc, so a group may be only a fragment of its pathway.

reaction | equation | compartment | EC | gene rule | PMID
phosphoenolpyruvate D arabinose 5 phosphate C 1 carboxyvinyltransferase phosphate hydrolysing 2 carboxy 2 oxoethyl forming | H2O + Phosphoenolpyruvate + D-Arabinose 5-phosphate -> Phosphate + 3-Deoxy-D-manno-octulosonate 8-phosphate | cytosol | 2.5.1.55, 4.1.2.16 | Lelliottia_amnigena_S16_bc16__testmultiplegenomes.RAST.CDS.4554 | -
3 Deoxy D manno octulosonate 8 phosphate 8 phosphohydrolase | H2O + 3-Deoxy-D-manno-octulosonate 8-phosphate -> Phosphate + 3-Deoxy-D-manno-2-octulosonate | cytosol | 3.1.3.45 | Lelliottia_amnigena_S16_bc16__testmultiplegenomes.RAST.CDS.2983 | -
CTP 3 deoxy D manno octulosonate cytidylyltransferase | CTP + 3-Deoxy-D-manno-2-octulosonate -> H+ + Diphosphate + CMP-3-deoxy-D-manno-octulosonate | cytosol | 2.7.7.38 | Lelliottia_amnigena_S16_bc16__testmultiplegenomes.RAST.CDS.866 | -
CMP 3 deoxy D manno oct 2 ulosonate lipid IVA 3 deoxy D manno oct 2 ulosonate transferase | CMP-3-deoxy-D-manno-octulosonate + 2,3,2'3'-Tetrakis(beta-hydroxymyristoyl)-D-glucosaminyl-1,6-beta-D-glucosamine 1,4'-bisphosphate <-> H+ + CMP + KDO-lipid IV(A) | cytosol | 2.4.99.12 | Lelliottia_amnigena_S16_bc16__testmultiplegenomes.RAST.CDS.2267 | -
CMP 3 deoxy D manno oct 2 ulosonate KDO lipid IVA 3 deoxy D manno oct 2 ulosonate transferase | CMP-3-deoxy-D-manno-octulosonate + KDO-lipid IV(A) <-> H+ + CMP + KDO(2)-lipid IV(A) | cytosol | 2.4.99.13 | Lelliottia_amnigena_S16_bc16__testmultiplegenomes.RAST.CDS.2267 | -
R05146 | KDO(2)-lipid IV(A) + Dodecanoyl-ACP (n-C12:0ACP) -> ACP + KDO(2)-lipid IV(A) with laurate | cytosol | 2.3.1.-, 2.3.1.241 | Lelliottia_amnigena_S16_bc16__testmultiplegenomes.RAST.CDS.716 | -
R05075 | Myristoyl-ACP (n-C14:0ACP) + KDO(2)-lipid IV(A) with laurate -> ACP + KDO(2)-lipid (A) | cytosol | 2.3.1.- | Lelliottia_amnigena_S16_bc16__testmultiplegenomes.RAST.CDS.4454 | -
D glycero beta D manno heptose 7 phosphate aldose ketose isomerase | Sedoheptulose 7-phosphate <-> D-Glycero-D-manno-heptose 7-phosphate | cytosol | 5.3.1.28 | Lelliottia_amnigena_S16_bc16__testmultiplegenomes.RAST.CDS.1544 | -
ATP D glycero beta D manno heptose 7 phosphate 1 phosphotransferase | ATP + D-Glycero-D-manno-heptose 7-phosphate -> H+ + ADP + D-Glycero-D-manno-heptose 1,7-bisphosphate | cytosol | 2.7.1.167 | Lelliottia_amnigena_S16_bc16__testmultiplegenomes.RAST.CDS.3146 or Lelliottia_amnigena_S16_bc16__testmultiplegenomes.RAST.CDS.3146 | -
D glycero beta D manno heptose 1 7 bisphosphate 7 phosphohydrolase | H2O + D-Glycero-D-manno-heptose 1,7-bisphosphate -> Phosphate + D-Glycero-D-manno-heptose 1-phosphate | cytosol | 3.1.3.82 | Lelliottia_amnigena_S16_bc16__testmultiplegenomes.RAST.CDS.1564 or Lelliottia_amnigena_S16_bc16__testmultiplegenomes.RAST.CDS.1563 | -
ATP D glycero beta D manno heptose 1 phosphate adenylyltransferase | ATP + D-Glycero-D-manno-heptose 1-phosphate -> Diphosphate + ADP-D-glycero-D-manno-heptose | cytosol | 2.7.7.70 | Lelliottia_amnigena_S16_bc16__testmultiplegenomes.RAST.CDS.3146 or Lelliottia_amnigena_S16_bc16__testmultiplegenomes.RAST.CDS.3146 | -
ADP D glycero D manno heptose 6 epimerase | ADP-D-glycero-D-manno-heptose <-> ADP-L-glycero-D-manno-heptose | cytosol | 5.1.3.20 | Lelliottia_amnigena_S16_bc16__testmultiplegenomes.RAST.CDS.2256 | -
3 Hydroxytetradecanoly acyl carrier protein UDP N acetyl glucosamine 3 O 3 hydroxytetradecanoyltransferase | H+ + UDP-N-acetyl-D-glucosamine + (R)-3-Hydroxytetradecanoyl-[acyl-carrier protein] -> UDP-3-O-(3-hydroxytetradecanoyl)-N-acetylglucosamine + ACP | cytosol | 2.3.1.129 | Lelliottia_amnigena_S16_bc16__testmultiplegenomes.RAST.CDS.1585 or Lelliottia_amnigena_S16_bc16__testmultiplegenomes.RAST.CDS.669 | -
UDP 3 O 3R 3 hydroxymyristoyl N acetylglucosamine amidohydrolase | H2O + UDP-3-O-(3-hydroxytetradecanoyl)-N-acetylglucosamine <-> Acetate + UDP-3-O-(3-hydroxytetradecanoyl)-D-glucosamine | cytosol | 3.5.1.108 | Lelliottia_amnigena_S16_bc16__testmultiplegenomes.RAST.CDS.1673 | -
3R 3 hydroxymyristoyl acyl carrier protein UDP 3 O 3R 3 hydroxymyristoyl alpha D glucosamine N acetyltransferase | UDP-3-O-(3-hydroxytetradecanoyl)-D-glucosamine + (R)-3-Hydroxytetradecanoyl-[acyl-carrier protein] -> UDP-2,3-bis(3-hydroxytetradecanoyl)glucosamine + ACP | cytosol | 2.3.1.191 | Lelliottia_amnigena_S16_bc16__testmultiplegenomes.RAST.CDS.1588 | -
UDP 2 3 bis3R 3 hydroxymyristoyl alpha D glucosamine 2 3 bis3R 3 hydroxymyristoyl beta D glucosaminyl 1 phosphate phosphohydrolase | H2O + UDP-2,3-bis(3-hydroxytetradecanoyl)glucosamine -> 2 H+ + UMP + 2,3-Bis(3-hydroxytetradecanoyl)-beta-D-glucosaminyl 1-phosphate | cytosol | 3.6.1.54 | Lelliottia_amnigena_S16_bc16__testmultiplegenomes.RAST.CDS.1348 | -
UDP 2 3 bis3 hydroxytetradecanoylglucosamine 2 3 bis 3 hydroxytetradecanoyl alpha D glucosaminyl 1 phosphate 2 3 bis3 hydroxytetradecanoyl glucosaminyltransferase | UDP-2,3-bis(3-hydroxytetradecanoyl)glucosamine + 2,3-Bis(3-hydroxytetradecanoyl)-beta-D-glucosaminyl 1-phosphate <-> UDP + Lipid A Disaccharide | cytosol | 2.4.1.182 | Lelliottia_amnigena_S16_bc16__testmultiplegenomes.RAST.CDS.1584 | -
ATP 2 3 2 3 tetrakis3 hydroxytetradecanoyl D glucosaminyl beta D 1 6 glucosaminyl alpha phosphate 4 O phosphotransferase | ATP + Lipid A Disaccharide -> H+ + ADP + 2,3,2'3'-Tetrakis(beta-hydroxymyristoyl)-D-glucosaminyl-1,6-beta-D-glucosamine 1,4'-bisphosphate | cytosol | 2.7.1.130 | Lelliottia_amnigena_S16_bc16__testmultiplegenomes.RAST.CDS.870 or Lelliottia_amnigena_S16_bc16__testmultiplegenomes.RAST.CDS.871 | -
D glycero alpha D manno heptose 7 phosphate aldose ketose isomerase | Sedoheptulose 7-phosphate <-> (5R)-5-[(1R)-1-hydroxy-2-(phosphonatooxy)ethyl]-alpha-D-lyxopyranose | cytosol | 5.3.1.28 | Lelliottia_amnigena_S16_bc16__testmultiplegenomes.RAST.CDS.1544 | -

Subsystem: Lipopolysaccharide biosynthesis